superpathway of choline biosynthesis

Organism: Vitis vinifera
Source: GrapeCyc enzyme list, placed on PMN pathways by enzyme name (computationally predicted pathway/genome database)

Identifier: PWY-4762
Pathway class: Fatty Acid and Lipid Biosynthesis
Sub-pathways: choline biosynthesis III; choline biosynthesis I
Evidence in the reference record: curator inference

Summary (from the reference record of this pathway):
Summary from MetaCyc: Choline is a fundamental metabolite in plants because of its contribution to the synthesis of the membrane phospholipid phosphatidylcholine, which accounts for 40 to 60% of lipids in non-plastid plant membranes [PMID 12215503]. Choline is also a precursor for the formation of glycine betaine (glycine betaine biosynthesis III (plants)) in certain plants such as spinach, where this osmoprotectant is accumulated and confers also tolerance to salinity, drought, and other environmental stresses. In addition choline has been recognized as an essential nutrient for humans [PMID 11481443]. The choline biosynthetic pathway enables plants to decouple choline synthesis from lipid metabolism (Kennedy pathway - triacylglycerol biosynthesis) and provides them with the metabolic flexibility to adapt to environmental conditions where large and variable amounts of choline are beneficial for survival [PMID 11461929]. The first step in choline biosynthesis is the direct decarboxylation of serine to ethanolamine [PMID 11461929], which is catalyzed by a serine decarboxylase unique to plants [PMID 14634155]. Ethanolamine is widely recognized as the entrance compound to choline biosynthesis. The synthesis of choline from ethanolamine may take place at three parallel pathways, where three consecutive N-methylation steps are carried out either on free-bases, phospho-bases [PMID 10799484], phosphatidyl-bases [PMID 11481443] or a mixture of the latter. The biosynthesis of choline appears to be regulated by a feedback response of phosphocholine inhibiting its own synthesis by decreasing N-methyltransferase (PEAMT) activities involved in the pathway [PMID 10799484]. The activity of PEAMT was considerably increased when plants were exposed to salt stress [PMID 10799484] [PMID 12232019], which is consistent with the high demand for choline as osmoprotectant precursor in such plants. The release of choline from the different pathway levels is species-specific. Phosphocholine can either be directly dephosphorylated to release choline as observed in spinach [PMID 12232019] or incorporated into phosphatidylcholine with the subsequent release of choline, as in tobacco [PMID 10806254].

Reactions in order:
[choline biosynthesis I]
1. H+ + L-serine => ethanolamine + CO2 (EC 4.1.1; RXN-5641)
   no enzyme is linked to this step in the database
2. ethanolamine + ATP => H+ + O-phosphoethanolamine + ADP (EC 2.7.1.82; ETHANOLAMINE-KINASE-RXN)
   enzyme: ethanolamine kinase, encoded by Vitvi18g01572, Vitvi13g01386, Vitvi11g00447
3. S-adenosyl-L-methionine + O-phosphoethanolamine => H+ + S-adenosyl-L-homocysteine + N-methylethanolamine phosphate (EC 2.1.1.103; 2.1.1.103-RXN)
   enzyme: phosphoethanolamine N-methyltransferase, encoded by Vitvi14g01668, Vitvi17g00213, Vitvi08g01679, Vitvi08g04092, Vitvi13g00348, Vitvi05g00759, Vitvi01g00441, Vitvi01g00443, Vitvi07g00621, Vitvi18g00213
4. S-adenosyl-L-methionine + N-methylethanolamine phosphate => H+ + N-dimethylethanolamine phosphate + S-adenosyl-L-homocysteine (EC 2.1.1.103; RXN-5642)
   no enzyme is linked to this step in the database
5. S-adenosyl-L-methionine + N-dimethylethanolamine phosphate => H+ + phosphocholine + S-adenosyl-L-homocysteine (EC 2.1.1.103; RXN-5643)
   no enzyme is linked to this step in the database
6. phosphocholine + H2O => choline + phosphate (EC 3.1.3.75; RXN-5647; location: periplasm (sensu Gram-negative Bacteria))
   enzyme: phosphocholine phosphatase, encoded by Vitvi09g01542, Vitvi04g00071
[choline biosynthesis III]
7. H+ + phosphocholine + CTP => CDP-choline + diphosphate (EC 2.7.7.15; 2.7.7.15-RXN)
   enzyme: CTP:phosphocholine cytidylyltransferase, encoded by Vitvi03g01259, Vitvi01g00106
8. a 1,2-diacyl-sn-glycerol + CDP-choline => a phosphatidylcholine + CMP + H+ (EC 2.7.8.2; RXN-5781)
   enzyme: diacylglycerol cholinephosphotransferase, encoded by Vitvi01g01346, Vitvi09g00618
9. a phosphatidylcholine + H2O => a phosphatidate + choline + H+ (EC 3.1.4.4; PHOSCHOL-RXN)
   enzyme: phosphatidylcholine cholineesterase, encoded by Vitvi09g00200, Vitvi09g00595, Vitvi02g00424, Vitvi04g00480, Vitvi04g00598, Vitvi11g00469, Vitvi11g00471, Vitvi05g00054, Vitvi04g01530, Vitvi12g01955, Vitvi15g00766, Vitvi18g00159
[choline biosynthesis II]
10. S-adenosyl-L-methionine + ethanolamine => H+ + N-monomethylethanolamine + S-adenosyl-L-homocysteine (EC 2.1.1; RXN-5761)
11. S-adenosyl-L-methionine + N-monomethylethanolamine => H+ + N-dimethylethanolamine + S-adenosyl-L-homocysteine (EC 2.1.1; RXN-5762)
12. S-adenosyl-L-methionine + N-dimethylethanolamine => H+ + choline + S-adenosyl-L-homocysteine (EC 2.1.1; RXN-5763)

Genes (31): Vitvi18g01572, Vitvi13g01386, Vitvi11g00447, Vitvi14g01668, Vitvi17g00213, Vitvi08g01679, Vitvi08g04092, Vitvi13g00348, Vitvi05g00759, Vitvi01g00441, Vitvi01g00443, Vitvi07g00621, Vitvi18g00213, Vitvi09g01542, Vitvi04g00071, Vitvi03g01259, Vitvi01g00106, Vitvi01g01346, Vitvi09g00618, Vitvi09g00200, Vitvi09g00595, Vitvi02g00424, Vitvi04g00480, Vitvi04g00598, Vitvi11g00469, Vitvi11g00471, Vitvi05g00054, Vitvi04g01530, Vitvi12g01955, Vitvi15g00766, Vitvi18g00159
